A KEGG organism pathway
Organism: Leuconostoc carnosum (Prokaryotes > Bacteria > Bacilli > Leuconostoc)
The steps and any description are KEGG's general ones. This genome's genes are matched to them by orthology.

Genes:
* C270_05230: uracil-DNA glycosylase [K03648; EC 3.2.2.27]
* C270_07045: A/G-specific adenine glycosylase [K03575; EC 3.2.2.31]
* C270_06345: formamidopyrimidine/5-formyluracil/5-hydroxymethyluracil DNA glycosylase [K10563; EC 3.2.2.23, 4.2.99.18]
* C270_01045: DNA-3-methyladenine glycosylase I [K01246; EC 3.2.2.20]
* C270_05505: exodeoxyribonuclease III [K01142; EC 3.1.11.2]
* C270_03045: DNA polymerase I [K02335; EC 2.7.7.7]
* C270_02745: Single-stranded DNA-specific exonuclease, 5'-3' [K07462; EC 3.1.-.-]
* C270_05655: DNA ligase, NAD-dependent [K01972; EC 6.5.1.2]

The pathway described above: Base excision repair - Leuconostoc carnosum
KEGG pathway lcn03410
Class: Genetic Information Processing > Replication and repair

Base excision repair (BER) is the predominant DNA damage repair pathway for the processing of small base lesions, derived from oxidation and alkylation damages. BER is normally defined as DNA repair initiated by lesion-specific DNA glycosylases and completed by either of the two sub-pathways: short-patch BER where only one nucleotide is replaced and long-patch BER where 2-13 nucleotides are replaced. Each sub-pathway of BER relies on the formation of protein complexes that assemble at the site of the DNA lesion and facilitate repair in a coordinated fashion. This process of complex formation appears to provide an increase in specificity and efficiency to the BER pathway, thereby facilitating the maintenance of genome integrity by preventing the accumulation of highly toxic repair intermediates.
